A KEGG organism pathway
Organism: Sulfolobus sp. E11-6 (Prokaryotes > Archaea > Thermoproteota > Sulfolobus)
Genes are placed on KEGG's reference pathway by orthology. The organism may not use every step.

[Reactions]
  Sulfate <=> Adenylyl sulfate. ATP + Sulfate <=> Diphosphate + Adenylyl sulfate (R00529, EC 2.7.7.4). Catalysed by sulfate adenylyltransferase: sat (GFS33_04840).
  3'-Phosphoadenylyl sulfate => Sulfite. Thioredoxin + 3'-Phosphoadenylyl sulfate <=> Thioredoxin disulfide + Sulfite + Adenosine 3',5'-bisphosphate (R02021, EC 1.8.4.8). Catalysed by phosphoadenosine phosphosulfate reductase: GFS33_04845.
  Thiosulfate => Tetrathionate. 2 Thiosulfate + Decylubiquinone <=> Tetrathionate + Decylubiquinol (R07177, EC 1.8.5.2). Catalysed by thiosulfate dehydrogenase (quinone) small subunit: GFS33_10705; thiosulfate dehydrogenase (quinone) large subunit: GFS33_04065, GFS33_10710.
  O-Succinyl-L-homoserine + Hydrogen sulfide => Succinate + L-Homocysteine. O-Succinyl-L-homoserine + Hydrogen sulfide <=> L-Homocysteine + Succinate (R01288, EC 2.5.1.48). Catalysed by cystathionine gamma-synthase: GFS33_08850.
  Hydrogen sulfide => Polysulfide. n Hydrogen sulfide + n Quinone <=> Polysulfide + n Hydroquinone (R10152, EC 1.8.5.4). Catalysed by sulfide:quinone oxidoreductase: GFS33_06110, GFS33_07095.
  Methanethiol => Hydrogen sulfide. Methanethiol + Oxygen + H2O <=> Hydrogen sulfide + Formaldehyde + Hydrogen peroxide (R01851, EC 1.8.3.4). Catalysed by methanethiol oxidase: GFS33_05035.
  Thiosulfate => Sulfite. Thiosulfate + Cyanide ion <=> Sulfite + Thiocyanate (R01931, EC 2.8.1.1). Catalysed by thiosulfate/3-mercaptopyruvate sulfurtransferase: GFS33_04860, GFS33_12230.
  Methanesulfonic acid => Sulfite. Methanesulfonic acid + NADH + H+ + Oxygen <=> Formaldehyde + NAD+ + Sulfite + H2O (R09513, EC 1.14.13.111). Catalysed by toluene monooxygenase system ferredoxin subunit: GFS33_07685.

[Other genes on the map]
  GFS33_10235: PhnD/SsuA/transferrin family substrate-binding protein [K15553]
  GFS33_10220: ATP-binding cassette domain-containing protein [K15555; EC 7.6.2.14]

Name of this pathway: Sulfur metabolism - Sulfolobus sp. E11-6
KEGG pathway sulo00920
Class: Metabolism > Energy metabolism

[Modules complete in this genome]
  Sulfur reduction, sulfur => sulfide (M00986)
